Organism: Salinicoccus cyprini. Proteins placed by automatic annotation (unreviewed entries).

Sub-pathway: heme O from protoheme
Step 1 of 1: heme o synthase (EC 2.5.1.141). Genes: ctaB (FO441_02105, A0A558AXV5)
  heme b + (2E,6E)-farnesyl diphosphate + H2O = Fe(II)-heme o + diphosphate [RHEA:28070]

Pathway: heme O biosynthesis (porphyrin-containing compound metabolism) in Salinicoccus cyprini.
